Acetyl-CoA biosynthesis in Streptomyces lydicamycinicus

Class: Metabolic intermediate biosynthesis. Proteins placed by automatic annotation (unreviewed entries).

Sub-pathway: acetyl-CoA from acetate
Step 1 of 2: acetate kinase (EC 2.7.2.1). Genes: ackA (TPA0598_01_08380, A0A0N7YKN0)
  acetate + ATP = acetyl phosphate + ADP [RHEA:11352]
Step 2 of 2: phosphate acetyltransferase (EC 2.3.1.8). Genes: pta (TPA0598_01_08390, A0A0P4R0U5)
  acetyl-CoA + phosphate = acetyl phosphate + CoA [RHEA:19521]
